Phytoene biosynthesis in Phycicoccus duodecadis

Class: Carotenoid biosynthesis. Proteins placed by automatic annotation (unreviewed entries).

Member: isopentenyl-diphosphate Delta-isomerase (EC 5.3.3.2). Genes: idi (ATL31_2661, A0A2N3YLT0)
  isopentenyl diphosphate = dimethylallyl diphosphate [RHEA:23284]
